Pathway: Butanoate metabolism - Spirochaeta africana
KEGG pathway sfc00650
Organism: Spirochaeta africana (Prokaryotes > Bacteria > Spirochaetota > Spirochaeta)
Genes are placed on KEGG's reference pathway by orthology. The organism may not use every step.
Class: Metabolism > Carbohydrate metabolism

Reactions
Acetyl-CoA <=> Acetoacetyl-CoA. 2 Acetyl-CoA <=> CoA + Acetoacetyl-CoA (R00238, EC 2.3.1.9). Catalysed by acetyl-CoA C-acetyltransferase: Spiaf_2588.
Acetoacetyl-CoA + Acetyl-CoA => (S)-3-Hydroxy-3-methylglutaryl-CoA. (S)-3-Hydroxy-3-methylglutaryl-CoA + CoA <=> Acetyl-CoA + H2O + Acetoacetyl-CoA (R01978, EC 2.3.3.10). Catalysed by hydroxymethylglutaryl-CoA synthase: Spiaf_0377.
Succinate semialdehyde => Succinate. Succinate semialdehyde + NAD+ + H2O <=> Succinate + NADH + H+ (R00713, EC 1.2.1.16). Catalysed by succinate-semialdehyde dehydrogenase / glutarate-semialdehyde dehydrogenase: Spiaf_0177.
Succinate semialdehyde => Succinate. Succinate semialdehyde + NADP+ + H2O <=> Succinate + NADPH + H+ (R00714, EC 1.2.1.16, 1.2.1.79). Catalysed by succinate-semialdehyde dehydrogenase / glutarate-semialdehyde dehydrogenase: Spiaf_0177.
Pyruvate => Acetyl-CoA. Acetyl-CoA + Formate <=> CoA + Pyruvate (R00212, EC 2.3.1.54). Catalysed by formate C-acetyltransferase: Spiaf_2421.
Pyruvate => (S)-2-Acetolactate. (S)-2-Acetolactate + CO2 <=> 2 Pyruvate (R00226, EC 2.2.1.6). Catalysed by acetolactate synthase I/II/III large subunit: Spiaf_1663; acetolactate synthase I/III small subunit: Spiaf_1664.
Pyruvate => Acetyl-CoA. 2 Reduced ferredoxin + Acetyl-CoA + CO2 + 2 H+ <=> 2 Oxidized ferredoxin + Pyruvate + CoA (R01196, EC 1.2.7.1). Catalysed by pyruvate-ferredoxin/flavodoxin oxidoreductase: Spiaf_0538.
Butanal => Butanoyl-CoA. Butanal + CoA + NAD+ <=> Butanoyl-CoA + NADH + H+ (R01172, EC 1.2.1.10). Catalysed by acetaldehyde dehydrogenase / alcohol dehydrogenase: Spiaf_2451.
Crotonoyl-CoA => Butanoyl-CoA. Butanoyl-CoA + NAD+ <=> Crotonoyl-CoA + NADH + H+ (R01171, EC 1.3.1.44). Catalysed by enoyl-[acyl-carrier protein] reductase / trans-2-enoyl-CoA reductase (NAD+): Spiaf_1423.
